# Protein homeostasis > ubiquitin-proteasome system > membrane-associated protein degradation > ER-associated protein degradation (ERAD) > substrate processing > ubiquitin-binding adaptor (UFD3)

Organism: Elaeis guineensis
Source: MapMan bin assignment (PLAZA 5.0)

Genes assigned to this bin (1):
- p5.00_sc00026_p0095

Identifier: 19.2.4.2.3.2
Parent bin: Protein homeostasis > ubiquitin-proteasome system > membrane-associated protein degradation > ER-associated protein degradation (ERAD) > substrate processing
